# Atrazine degradation - Vibrio astriarenae
KEGG pathway vas00791
Organism: Vibrio astriarenae (Prokaryotes > Bacteria > other Gammaproteobacteria > Vibrio)
Genes are placed on KEGG's reference pathway by orthology. The organism may not use every step.
Class: Metabolism > Xenobiotics biodegradation and metabolism

## Reactions
* Urea => CO2. Urea + H2O <=> CO2 + 2 Ammonia (R00131, EC 3.5.1.5). Catalysed by urease subunit alpha: ureC (GT360_11215); urease subunit beta: GT360_11220; urease subunit gamma: ureA (GT360_11225).
* Urea => Urea-1-carboxylate. ATP + Urea + HCO3- <=> ADP + Orthophosphate + Urea-1-carboxylate (R00774, EC 6.3.4.6). Catalysed by urea/guanidine carboxylase: uca (GT360_15580).
* Urea-1-carboxylate => CO2. Urea-1-carboxylate + H2O <=> 2 CO2 + 2 Ammonia (R00005, EC 3.5.1.54). Catalysed by allophanate hydrolase: atzF (GT360_15585).
* Urea => HCO3-. Urea + 2 H2O <=> HCO3- + 2 Ammonia (R13420, EC 3.5.1.5). Catalysed by urease subunit alpha: ureC; urease subunit beta: GT360_11220; urease subunit gamma: ureA.
* ATP + Guanidine + HCO3- <=> ADP + Orthophosphate + Carboxyguanidine (R13626, EC 6.3.4.26). Catalysed by urea/guanidine carboxylase: uca.
